Nitrate reduction (assimilation) in Phyllobacterium bourgognense

Class: Nitrogen metabolism. Proteins placed by automatic annotation (unreviewed entries).

Other members. Genes: C7476_1195 (A0A368YLQ0)
